C4 acid pathway in Gossypium armourianum

Class: Photosynthesis. Proteins placed by automatic annotation (unreviewed entries).

Member: alanine--glyoxylate transaminase (EC 2.6.1.44); glycine transaminase (EC 2.6.1.4). Genes: Goarm_013345 (A0A7J9J2R1)
  glyoxylate + L-alanine = glycine + pyruvate [RHEA:24248]
  glycine + 2-oxoglutarate = glyoxylate + L-glutamate [RHEA:14089]
Other members. Genes: Goarm_008735 (A0A7J9JQS4)
